MapMan bin: Protein modification > glycosylation > O-linked glycosylation > hydroxyproline O-linked glycosylation > arabinosyltransferase (XEG113)
Species: Zostera marina
Database: MapMan bin assignment (PLAZA 5.0)
Identifier: 18.1.2.1.3
Parent bin: Protein modification > glycosylation > O-linked glycosylation > hydroxyproline O-linked glycosylation

Genes assigned to this bin (2):
- Zosma05g00090
- Zosma05g01030
